DNA replication in Noviherbaspirillum autotrophicum

Class: Genetic information processing. Proteins placed by automatic annotation (unreviewed entries).

Member: ribonucleoside-diphosphate reductase (EC 1.17.4.1). Genes: TSA66_15535 (A0A0C1YN03), TSA66_15530 (A0A0C2BV45)
  a 2'-deoxyribonucleoside 5'-diphosphate + [thioredoxin]-disulfide + H2O = a ribonucleoside 5'-diphosphate + [thioredoxin]-dithiol [RHEA:23252]
